A KEGG organism pathway
Organism: Macrobrachium nipponense (oriental river prawn) (Eukaryotes > Animals > other Arthropods > Crustaceans)
Projected from a reference pathway through KEGG orthologs, so not all of it need apply to this organism.

[Interactions and regulation (reference wiring, genes placed by orthology)]
* Acetylcholine activates mAChR-A/135209748 [CHRM3].
* L-Adrenaline/L-Noradrenaline activates 135208783 [ADRB1].
* Dopamine activates 135216868 [DRD1]/135211617 [DRD2]/135215239 [DRD1N].
* 135211859 [AVP] activates 135215573 [AVPR1A]/135204695 [AVPR1A].
* Calcitonin activates 135215935 [CALCR] group (135215935 [CALCR], 135207189 [CALCR], 135207418 [CALCR], 135220016 [CALCRL], 135206901 [CALCRL], 135206904 [CALCRL]).
* N-Acetylaspartylglutamate activates 135200017 [GRIN1] group (135200017 [GRIN1], 135225876 [GRIN1], 135204203 [GRIN2B], 135204658 [GRIN2B], 135208415 [GRIN2B], 135223762 [GRIN3A]).
* 4-Aminobutanoate activates 135206076 [GABRA] group (135206076 [GABRA], 135196411 [GABRA], 135225839 [GABRA], 135220661 [GABRB], 135206072 [GABRB], 135195592 [GABRB], 135210910 [GABRR]).
* Serotonin activates 135211909 [HTR1] group (135211909 [HTR1], 135227069 [HTR1], 5-HT2B, 5-HT2A, 135219569 [HTR7]).
* Histamine activates 135220546 [HRH1].
* L-Glutamate activates 135220664 [GRIA3] group (135220664 [GRIA3], 135220669 [GRIA3], 135198033 [GRIA3], 135200017 [GRIN1], 135225876 [GRIN1], 135204203 [GRIN2B], 135204658 [GRIN2B], 135208415 [GRIN2B], 135223762 [GRIN3A]).
* L-Aspartate activates 135220664 [GRIA3] group.
* L-Cysteate activates 135220664 [GRIA3] group.
* L-Homocysteic acid activates 135220664 [GRIA3] group.
* Melatonin activates 135225662 [MTNR1A].
* Glycine activates 135201706 [GLRA1] group (135201706 [GLRA1], 135212720 [GLRA2], 135214439 [GLRA3], 135206198 [GLRA3], 135224175 [GLRA3], 135212747 [GLRA3]).
* beta-Alanine activates 135201706 [GLRA1] group.
* Taurine activates 135201706 [GLRA1] group.
* Bombesin activates 135215125 [BRS3] group (135215125 [BRS3], 135204928 [BRS3], 135205048 [BRS3], 135210524 [BRS3]).
* Morphine activates 135212962 [OPRM1].
* Endomorphin-1/Endomorphin-2 activates 135212962 [OPRM1].
* Prostaglandin E2 activates 135208152 [PTGER4].
* Porphyrin activates 135215542 [TSPO].
* Prostaglandin I2 activates 135214340 [PTGIR].
* L-Glutamate/L-Aspartate/L-Cysteate activates boss/mGluR/135200337 [GRM8].
* Adenosine activates 135203095 [ADORA2B].
* ATP/UTP/ADP activates 135219635 [P2RY4].
* 4-Aminobutanoate activates GABA-B-R1/GABA-B-R2.
* Progesterone activates 135212613 [PGRMC1_2].
* Progesterone activates 135207414 [PAQR6].
* Progesterone activates 135212613 [PGRMC1_2].

[Genes]
* mAChR-A (135219467): muscarinic acetylcholine receptor DM1-like isoform X1 [K04131]
* 135209748: uncharacterized protein LOC135209748 isoform X1 [K04131]
* 135208783: 5-hydroxytryptamine receptor 5B-like isoform X1 [K04141]
* 135216868: dopamine receptor 1-like [K04144]
* 135211617: dopamine D2-like receptor [K04145]
* 135215239: LOW QUALITY PROTEIN: dopamine receptor 2-like [K04148]
* 135220546: histamine H1 receptor-like [K04149]
* 135211909: 5-hydroxytryptamine receptor-like [K04153]
* 135227069: LOW QUALITY PROTEIN: 5-hydroxytryptamine receptor-like [K04153]
* 5-HT2B (135223527): uncharacterized protein LOC135223527 [K04157]
* 5-HT2A (135197806): octopamine receptor-like isoform X1 [K04157]
* 135219569: 5-hydroxytryptamine receptor 1-like isoform X1 [K04163]
* 135215125: neuropeptide CCHamide-1 receptor-like [K04170]
* 135204928: neuropeptide CCHamide-1 receptor-like [K04170]
* 135205048: neuropeptide CCHamide-1 receptor-like [K04170]
* 135210524: neuropeptide CCHamide-1 receptor-like [K04170]
* 135216887: uncharacterized protein LOC135216887 [K04194]
* 135207781: galanin receptor 2a-like [K04194]
* 135222669: galanin receptor 2a-like isoform X1 [K04194]
* 135223652: neuromedin-U receptor 2-like isoform X1 [K05052]
* 135209533: LOW QUALITY PROTEIN: pyrokinin-1 receptor-like [K05052]
* 135213064: LOW QUALITY PROTEIN: neuropeptide SIFamide receptor-like [K08375]
* 135200961: neuropeptide SIFamide receptor-like [K08375]
* 135208835: neuropeptide SIFamide receptor-like [K08375]
* 135199106: LOW QUALITY PROTEIN: cardioacceleratory peptide receptor-like [K08376]
* 135212962: kappa-type opioid receptor-like [K04215]
* 135217399: orexin receptor type 2-like [K04239]
* 135224607: QRFP-like peptide receptor isoform X1 [K04239]
* 135226676: uncharacterized protein LOC135226676 [K04223]
* 135200775: tachykinin-like peptides receptor 99D isoform X1 [K04224]
* 135202742: tachykinin-like peptides receptor 86C [K04224]
* 135207672: neuropeptide SIFamide receptor-like isoform X1 [K04224]
* 135222609: tachykinin-like peptides receptor 86C [K04224]
* 135209315: tachykinin-like peptides receptor 86C [K04224]
* 135196380: tachykinin-like peptides receptor 86C [K04224]
* 135211859: oxytocin-neurophysin 1-like [K05242]
* 135215573: oxytocin receptor-like isoform X1 [K04226]
* 135204695: oxytocin receptor-like [K04226, K04227]
* 135198781: trypsin-1-like isoform X1 [K01312; EC 3.4.21.4]
* 135214932: trypsin-1-like [K01312; EC 3.4.21.4]
* 135203052: trypsin-1-like isoform X1 [K01312; EC 3.4.21.4]
* 135208193: venom serine protease-like [K01312; EC 3.4.21.4]
* 135195449: trypsin-1-like [K01312; EC 3.4.21.4]
* 135195762: trypsin-1-like [K01312; EC 3.4.21.4]
* 135195812: trypsin-3-like isoform X1 [K01312; EC 3.4.21.4]
* 135212666: trypsin-1-like [K01312; EC 3.4.21.4]
* 135207293: somatostatin receptor type 2-like [K04320]
* Gpa2 (135222891): thyrostimulin alpha-2 subunit-like [K25483]
* Gpb5 (135222892): thyrostimulin beta-5 subunit-like [K25484]
* 135208152: uncharacterized protein LOC135208152 [K04261]
* 135214340: uncharacterized protein LOC135214340 [K04263]
* 135203095: adenosine receptor A2b-like [K04267]
* 135219635: uncharacterized protein LOC135219635 [K04271]
* 135203351: gonadotropin-releasing hormone receptor-like [K04280]
* 135203707: gonadotropin-releasing hormone II receptor-like [K04280]
* 135209870: adipokinetic hormone/corazonin-related peptide receptor variant I-like isoform X1 [K04280]
* 135225701: gonadotropin-releasing hormone receptor-like [K04280]
* 135207453: thyrotropin-releasing hormone receptor-like [K04282]
* 135225662: G-protein coupled receptor moody-like [K04285]
* 135198563: G-protein coupled receptor GRL101-like isoform X1 [K04306]
* 135215929: G-protein coupled receptor GRL101-like [K04307]
* 135207868: uncharacterized protein LOC135207868 isoform X1 [K04307]
* 135197478: G-protein coupled receptor GRL101-like [K04307]
* 135198425: G-protein coupled receptor GRL101-like [K04307]
* 135198562: G-protein coupled receptor GRL101-like [K04307]
* 135215935: corticotropin-releasing factor receptor 1-like [K04576]
* 135207189: calcitonin gene-related peptide type 1 receptor-like [K04576]
* 135207418: uncharacterized protein LOC135207418 [K04576]
* 135220016: diuretic hormone receptor-like isoform X1 [K04577]
* 135206901: uncharacterized protein LOC135206901 isoform X1 [K04577]
* 135206904: uncharacterized protein LOC135206904 [K04577]
* 135217334: diuretic hormone receptor-like [K04578]
* 135217565: uncharacterized protein LOC135217565 isoform X1 [K04578]
* 135217715: diuretic hormone receptor-like [K04578]
* 135219286: corticotropin-releasing factor receptor 1-like [K04578]
* 135205162: LOW QUALITY PROTEIN: secretin receptor-like [K04585]
* 135219124: secretin receptor-like [K04585]
* boss (135199951): uncharacterized protein LOC135199951 isoform X1 [K04605]
* mGluR (135215364): metabotropic glutamate receptor-like [K04606]
* 135200337: metabotropic glutamate receptor 8-like isoform X1 [K04610]
* GABA-B-R1 (135215630): gamma-aminobutyric acid type B receptor subunit 1-like isoform X1 [K04615]
* GABA-B-R2 (135206695): LOW QUALITY PROTEIN: uncharacterized protein LOC135206695 [K04615]
* 135207414: membrane progestin receptor gamma-like [K26169]
* 135200017: glutamate [NMDA] receptor subunit 1-like isoform X1 [K05208]
* 135225876: glutamate [NMDA] receptor subunit 1-like [K05208]
* 135204203: glutamate receptor ionotropic, NMDA 2B-like [K05210]
* 135204658: glutamate receptor ionotropic, NMDA 2B-like [K05210]
* 135208415: glutamate receptor ionotropic, NMDA 2B-like isoform X1 [K05210]
* 135223762: glutamate receptor ionotropic, NMDA 3A-like [K05213]
* 135206076: gamma-aminobutyric acid receptor subunit alpha-6-like isoform X1 [K05175]
* 135196411: gamma-aminobutyric acid receptor alpha-like isoform X1 [K05175]
* 135225839: gamma-aminobutyric acid receptor alpha-like isoform X1 [K05175]
* 135220661: gamma-aminobutyric acid receptor subunit beta-like isoform X1 [K05181]
* 135206072: gamma-aminobutyric acid receptor subunit beta-like isoform X1 [K05181]
* 135195592: gamma-aminobutyric acid receptor subunit pi-like [K05181]
* 135210910: gamma-aminobutyric acid receptor subunit rho-1-like [K05190]
* 135220664: glutamate receptor 1-like [K05199]
* 135220669: glutamate receptor 1-like isoform X1 [K05199]
* 135198033: glutamate receptor 1-like [K05199]
* 135201706: glycine receptor subunit alphaZ1-like isoform X1 [K05193]
* 135212720: glycine receptor subunit alpha-4-like [K05194]
* 135214439: glycine receptor subunit alpha-2-like [K05195]
* 135206198: glycine receptor subunit alpha-3-like [K05195]
* 135224175: glutamate-gated chloride channel alpha-like isoform X1 [K05195]
* 135212747: glycine receptor subunit alpha-4-like isoform X1 [K05195]
* 135215542: translocator protein-like [K05770]
* 135212613: membrane-associated progesterone receptor component 1-like [K17278]

The pathway described above: Neuroactive ligand-receptor interaction - Macrobrachium nipponense (oriental river prawn)
KEGG pathway mnz04080
Class: Environmental Information Processing > Signaling molecules and interaction
